Organism: Carica papaya
Source: MapMan bin assignment (PLAZA 5.0)

Genes assigned to this bin (3):
- Cpa.g.c47719
- Cpa.g.sc16.152
- Cpa.g.sc48.70

MapMan bin: Cell cycle organisation > cell cycle control > regulation > MuvB/DREAM regulatory complexes > component ALY
Identifier: 13.1.2.1.1
Parent bin: Cell cycle organisation > cell cycle control > regulation > MuvB/DREAM regulatory complexes
